Gut microbiome atlas model msp_1786: Pentose phosphate pathway
Organism: unclassified Leptotrichia (metagenomic species pangenome msp_1786)
6 reactions.
The model file names no subsystems; reactions are grouped by the subsystem or pathway that their identifiers have in BiGG, VMH, KEGG or MetaCyc, so a group may be only a fragment of its pathway.

1. D-Ribose 1,5-phosphomutase, EC 5.4.2.2, 5.4.2.7
   Ribose 1-phosphate <-> ribose-5-phosphate  (cytosol)

2. ATP:D-ribose-5-phosphate pyrophosphotransferase, EC 2.7.6.1
   ATP + ribose-5-phosphate -> AMP + PRPP  (cytosol)

3. D-Ribose-5-phosphate ketol-isomerase, EC 5.3.1.6
   ribose-5-phosphate <-> D-Ribulose5-phosphate  (cytosol)

4. D-Ribulose-5-phosphate 3-epimerase, EC 5.1.3.1
   D-Ribulose5-phosphate <-> D-Xylulose5-phosphate  (cytosol)

5. Sedoheptulose-7-phosphate:D-glyceraldehyde-3-phosphate, EC 2.2.1.1
   Glyceraldehyde3-phosphate + Sedoheptulose7-phosphate -> ribose-5-phosphate + D-Xylulose5-phosphate  (cytosol)

6. Sedoheptulose-7-phosphate:D-glyceraldehyde-3-phosphate, EC 2.2.1.2
   Glyceraldehyde3-phosphate + Sedoheptulose7-phosphate <-> D-fructose-6-phosphate + D-Erythrose4-phosphate  (cytosol)